# Sulfur metabolism - Rhizobium indigoferae
KEGG pathway rif00920
Organism: Rhizobium indigoferae (Prokaryotes > Bacteria > Alphaproteobacteria > Rhizobium)
The steps and any description are KEGG's general ones. This genome's genes are matched to them by orthology.
Only part of this genome's gene assignments is listed here.
Class: Metabolism > Energy metabolism

Sulfur is an essential element for life and the metabolism of organic sulfur compounds plays an important role in the global sulfur cycle. Sulfur occurs in various oxidation states ranging from +6 in sulfate to -2 in sulfide (H2S). Sulfate reduction can occur in both an energy consuming assimilatory pathway and an energy producing dissimilatory pathway. The assimilatory pathway, which is found in a wide range of organisms, produces reduced sulfur compounds for the biosynthesis of S-containing amino acids and does not lead to direct excretion of sulfide. In the dissimilatory pathway, which is restricted to obligatory anaerobic bacterial and archaeal lineages, sulfate (or sulfur) is the terminal electron acceptor of the respiratory chain producing large quantities of inorganic sulfide. Both pathways start from the activation of sulfate by reaction with ATP to form adenylyl sulfate (APS). In the assimilatory pathway APS is converted to 3'-phosphoadenylyl sulfate (PAPS) and then reduced to sulfite, and sulfite is further reduced to sulfide by the assimilatory sulfite reductase. In the dissimilatory pathway APS is directly reduced to sulfite, and sulfite is further reduced to sulfide by the dissimilatory sulfite reductase. The capacity for oxidation of sulfur is quite widespread among bacteria and archaea, comprising phototrophs and chemolithoautotrophs. The SOX (sulfur-oxidation) system is a well-known sulfur oxidation pathway and is found in both photosynthetic and non-photosynthetic sulfur-oxidizing bacteria. Green sulfur bacteria and purple sulfur bacteria carry out anoxygenic photosynthesis with reduced sulfur compounds such as sulfide and elemental sulfur, as well as thiosulfate (in some species with the SOX system), as the electron donor for photoautotrophic growth. In some chemolithoautotrophic sulfur oxidizers (such as Thiobacillus denitrificans), it has been suggested that dissimilatory sulfur reduction enzymes operate in the reverse direction, forming a sulfur oxidation pathway from sulfite to APS and then to sulfate.

Cysteine biosynthesis, serine => cysteine (module M00021, complete in this genome)
Step 1: L-Serine => O-Acetyl-L-serine. L-Serine + Acetyl-CoA <=> O-Acetyl-L-serine + CoA (R00586, EC 2.3.1.30). Catalysed by serine O-acetyltransferase: cysE (U5G49_001783), cysE (U5G49_003771), cysE (U5G49_006863).
Step 2: O-Acetyl-L-serine + Hydrogen sulfide => L-Cysteine. O-Acetyl-L-serine + Hydrogen sulfide <=> L-Cysteine + Acetate (R00897, EC 2.5.1.47). Catalysed by cysteine synthase: U5G49_001590, cysK (U5G49_004735).

Further reactions
* Sulfate <=> Adenylyl sulfate. ATP + Sulfate <=> Diphosphate + Adenylyl sulfate (R00529, EC 2.7.7.4). Catalysed by sulfate adenylyltransferase subunit 1: cysN (U5G49_000888); sulfate adenylyltransferase subunit 2: cysD (U5G49_000889).
* 3'-Phosphoadenylyl sulfate => Sulfite. Thioredoxin + 3'-Phosphoadenylyl sulfate <=> Thioredoxin disulfide + Sulfite + Adenosine 3',5'-bisphosphate (R02021, EC 1.8.4.8). Catalysed by phosphoadenosine phosphosulfate reductase: U5G49_000890.
* Sulfite <=> Hydrogen sulfide. Hydrogen sulfide + 3 NADP+ + 3 H2O <=> Sulfite + 3 NADPH + 3 H+ (R00858, EC 1.8.1.2). Catalysed by sulfite reductase (NADPH) hemoprotein beta-component: U5G49_001846.
* 3-(Methylthio)propanoyl-CoA => 3-(Methylthio)acryloyl-CoA. 3-(Methylthio)propanoyl-CoA + Acceptor <=> 3-(Methylthio)acryloyl-CoA + Reduced acceptor (R11130, EC 1.3.99.41). Catalysed by 3-(methylsulfanyl)propanoyl-CoA dehydrogenase: U5G49_000226, U5G49_000592.
* 3'-Phosphoadenylyl sulfate => Adenylyl sulfate. 3'-Phosphoadenylyl sulfate + H2O <=> Adenylyl sulfate + Orthophosphate (R00508, EC 3.1.3.7). Catalysed by 3'(2'), 5'-bisphosphate nucleotidase: cysQ (U5G49_003425).
* Thiosulfate => Sulfite. Thiosulfate + Cyanide ion <=> Sulfite + Thiocyanate (R01931, EC 2.8.1.1). Catalysed by thiosulfate/3-mercaptopyruvate sulfurtransferase: sseA (U5G49_001588).
* L-Homoserine => O-Succinyl-L-homoserine. Succinyl-CoA + L-Homoserine <=> CoA + O-Succinyl-L-homoserine (R01777, EC 2.3.1.46). Catalysed by homoserine O-succinyltransferase/O-acetyltransferase: metA (U5G49_004254).
* Alkanesulfonate => Sulfite. Alkanesulfonate + Reduced FMN + Oxygen <=> Aldehyde + FMN + Sulfite + H2O (R07210, EC 1.14.14.5). Catalysed by alkanesulfonate monooxygenase: U5G49_001609, ssuD (U5G49_002316).
* Dimethyl sulfone => Methanesulfonic acid. Dimethyl sulfone + 2 Reduced FMN + 2 Oxygen <=> Methanesulfonic acid + Formaldehyde + 2 FMN + 2 H2O (R10203, EC 1.14.14.35). Catalysed by dimethylsulfone monooxygenase: sfnG (U5G49_007266).
* Methanesulfonic acid => Sulfite. Methanesulfonic acid + Reduced FMN + Oxygen <=> FMN + Sulfite + H2O + Formaldehyde (R10206, EC 1.14.14.34, 1.14.14.5). Catalysed by alkanesulfonate monooxygenase: U5G49_001609, ssuD.

Other genes on the map
* U5G49_005023: sulfate\/molybdate ABC transporter ATP-binding protein [K02045; EC 7.3.2.3]
* cysT (U5G49_005021): sulfate ABC transporter permease subunit CysT [K02046]
* cysW (U5G49_005022): sulfate ABC transporter permease subunit CysW [K02047]
* U5G49_006677: ABC transporter ATP-binding protein [K10831; EC 7.6.2.7]
* tauA (U5G49_006676): taurine ABC transporter substrate-binding protein [K15551]
* U5G49_006678: ABC transporter permease subunit [K15552]
* U5G49_001608: ABC transporter substrate-binding protein [K15553]
* U5G49_002317: aliphatic sulfonate ABC transporter substrate-binding protein [K15553]
* U5G49_002990: aliphatic sulfonate ABC transporter substrate-binding protein [K15553]
* U5G49_005883: ABC transporter substrate-binding protein [K15553]
* U5G49_006256: ABC transporter substrate-binding protein [K15553]
* U5G49_006528: ABC transporter substrate-binding protein [K15553]
* U5G49_006807: sulfonate ABC transporter substrate-binding protein [K15553]
* ssuC (U5G49_002315): aliphatic sulfonate ABC transporter permease SsuC [K15554]
* U5G49_002991: ABC transporter permease [K15554]
* U5G49_005885: ABC transporter permease [K15554]
* U5G49_006258: ABC transporter permease [K15554]
* U5G49_006527: ABC transporter permease [K15554]
* U5G49_002314: ATP-binding cassette domain-containing protein [K15555; EC 7.6.2.14]
* U5G49_002992: ABC transporter ATP-binding protein [K15555; EC 7.6.2.14]
* U5G49_005884: ABC transporter ATP-binding protein [K15555; EC 7.6.2.14]
* U5G49_006257: ABC transporter ATP-binding protein [K15555; EC 7.6.2.14]
* U5G49_006526: ABC transporter ATP-binding protein [K15555; EC 7.6.2.14]
* U5G49_005020: sulfate ABC transporter substrate-binding protein [K23163]

Modules complete in this genome
* Cysteine biosynthesis, serine => cysteine (M00021)
